Nucleotide Salvage Pathway in Tepidiphilus margaritifer DSM 15129
Subsystem of EMBL GEMs Tepidiphilus margaritifer DSM 15129, a genome-scale metabolic model of Tepidiphilus margaritifer DSM 15129. It holds 78 reactions and 41 genes.
The model file names no subsystems; reactions are grouped by the subsystem or pathway that their identifiers have in BiGG, VMH, KEGG or MetaCyc, so a group may be only a fragment of its pathway.

1. Adenylate kinase (ADK1), EC 2.7.4.3
   AMP + ATP <-> 2 ADP  (cytosol)
   Genes: WP_028874389.1

2. Adentylate kinase (GTP) (ADK3), EC 2.7.4.4
   AMP + GTP <-> ADP + GDP  (cytosol)
   Genes: WP_028874389.1

3. Adenylate cyclase (ADNCYC), EC 4.6.1.1
   ATP -> CAMP + Diphosphate  (cytosol)
   Genes: WP_028874122.1 or WP_028875208.1

4. 3',5'-cyclic-nucleotide phosphodiesterase (PDE1), EC 3.1.4.53
   CAMP + H2O -> AMP + H+  (cytosol)
   Genes: WP_028875168.1 or WP_028875212.1

5. Ap4A synthetase (AP4AS), EC 2.7.7
   2 ATP + H+ -> P1,P4-Bis(5'-adenosyl) tetraphosphate + Diphosphate  (cytosol)
   Genes: WP_088178696.1

6. Ap4A hydrolase (AP4AH), EC 3.6.1.41
   P1,P4-Bis(5'-adenosyl) tetraphosphate + H2O -> 2 ADP + 2 H+  (cytosol)
   Genes: WP_028874776.1

7. ATP amine hydrolysis (spontaneous) (ATPHs), EC 3.5.4.18
   ATP + H+ + H2O -> ITP + Ammonium  (cytosol)
   Genes: none (spontaneous)

8. Adentylate kinase (ITP) (ADK4)
   AMP + ITP <-> ADP + IDP  (cytosol)
   Genes: WP_028874389.1

9. Nucleoside-triphosphatase (ITP) (NTP10), EC 3.6.1.5
   H2O + ITP -> H+ + IDP + Phosphate  (cytosol)
   Genes: WP_028874873.1

10. Nucleoside triphosphate pyrophosphorylase (itp) (NTPP9), EC 3.6.1.8
   H2O + ITP -> H+ + IMP + Diphosphate  (cytosol)
   Genes: WP_028873998.1

11. 5'-nucleotidase (IMP) (NTD11), EC 3.1.3.5
   H2O + IMP -> Inosine + Phosphate  (cytosol)
   Genes: WP_028874302.1

12. Purine-nucleoside phosphorylase (Inosine) (PUNP5), EC 2.4.2.15
   Inosine + Phosphate <-> Hypoxanthine + Alpha-D-Ribose 1-phosphate  (cytosol)

13. Hypoxanthine dehydrogenase (HXAND), EC 1.17.1.4
   H2O + Hypoxanthine + Nicotinamide adenine dinucleotide -> H+ + Nicotinamide adenine dinucleotide - reduced + Xanthine  (cytosol)
   Genes: WP_028874370.1

14. Xanthine dehydrogenase (XAND), EC 1.17.1.4
   H2O + Nicotinamide adenine dinucleotide + Xanthine -> H+ + Nicotinamide adenine dinucleotide - reduced + Urate  (cytosol)
   Genes: WP_028874370.1

15. Hypoxanthine phosphoribosyltransferase (Hypoxanthine) (HXPRT), EC 2.4.2.8
   Hypoxanthine + 5-Phospho-alpha-D-ribose 1-diphosphate -> IMP + Diphosphate  (cytosol)
   Genes: WP_028874014.1

16. Purine-nucleoside phosphorylase (Deoxyinosine) (PUNP6), EC 2.4.2.4
   Deoxyinosine + Phosphate <-> 2-Deoxy-D-ribose 1-phosphate + Hypoxanthine  (cytosol)

17. Deoxyuridine phosphorylase (DURIPP), EC 2.4.2.4
   Deoxyuridine + Phosphate <-> 2-Deoxy-D-ribose 1-phosphate + Uracil  (cytosol)
   Genes: WP_028875339.1

18. Thymidine phosphorylase (TMDPP), EC 2.4.2.4
   Phosphate + Thymidine <-> 2-Deoxy-D-ribose 1-phosphate + Thymine  (cytosol)
   Genes: WP_028875339.1

19. Uracil phosphoribosyltransferase (UPPRT), EC 2.4.2.9
   5-Phospho-alpha-D-ribose 1-diphosphate + Uracil -> Diphosphate + UMP  (cytosol)
   Genes: WP_028874319.1

20. 5'-nucleotidase (UMP) (NTD2), EC 3.1.3.5
   H2O + UMP -> Phosphate + Uridine  (cytosol)
   Genes: WP_028874302.1

21. Uridine kinase  ATPUridine (URIK1), EC 2.7.1.48
   ATP + Uridine -> ADP + H+ + UMP  (cytosol)

22. UMP kinase (UMPK), EC 2.7.4.4
   ATP + UMP <-> ADP + UDP  (cytosol)
   Genes: WP_028874432.1

23. Purine-nucleoside phosphorylase (Adenosine) (PUNP1), EC 2.4.2.1
   Adenosine + Phosphate <-> Adenine + Alpha-D-Ribose 1-phosphate  (cytosol)

24. Cytosine deaminase (CSND), EC 3.5.4.1
   Cytosine + H+ + H2O -> Ammonium + Uracil  (cytosol)
   Genes: WP_051240501.1

25. Cytidylate kinase (CMP) (CYTK1), EC 2.7.4.25
   ATP + CMP <-> ADP + CDP  (cytosol)

26. Nucleoside-diphosphate kinase (ATP:CDP) (NDPK3), EC 2.7.4.6
   ATP + CDP <-> ADP + CTP  (cytosol)
   Genes: WP_028874389.1 or WP_028874602.1

27. Nucleoside-triphosphatase (CTP) (NTP5), EC 3.6.1.5
   CTP + H2O -> CDP + H+ + Phosphate  (cytosol)
   Genes: WP_028874873.1

28. Ribonucleoside-diphosphate reductase (CDP) (RNDR3), EC 1.17.4.1
   CDP + Reduced thioredoxin -> DCDP + H2O + Oxidized thioredoxin  (cytosol)
   Genes: WP_028873767.1 or WP_028874232.1 or WP_028874819.1 or (WP_037990313.1 and WP_088178709.1)

29. Cytidylate kinase (dCMP) (CYTK2), EC 2.7.4.25
   ATP + DCMP <-> ADP + DCDP  (cytosol)

30. Nucleoside-diphosphate kinase (ATP:dCDP) (NDPK7), EC 2.7.4.6
   ATP + DCDP <-> ADP + DCTP  (cytosol)
   Genes: WP_028874389.1 or WP_028874602.1

31. DCTP deaminase (DCTPD), EC 3.5.4.13
   DCTP + H+ + H2O -> DUTP + Ammonium  (cytosol)
   Genes: WP_028874211.1

32. DUTP diphosphatase (DUTPDP), EC 3.6.1.23
   DUTP + H2O -> DUMP + H+ + Diphosphate  (cytosol)
   Genes: WP_028874547.1

33. 5'-nucleotidase (dUMP) (NTD1), EC 3.1.3.89
   DUMP + H2O -> Deoxyuridine + Phosphate  (cytosol)
   Genes: WP_028874302.1

34. Deoxyuridine kinase (ATP:Deoxyuridine) (DURIK1), EC 2.7.1.21
   ATP + Deoxyuridine -> ADP + DUMP + H+  (cytosol)

35. Thymidylate synthase (TMDS), EC 2.1.1.45
   DUMP + 5,10-Methylenetetrahydrofolate -> 7,8-Dihydrofolate + DTMP  (cytosol)
   Genes: WP_028874045.1 or WP_028874208.1

36. DTMP kinase (DTMPK), EC 2.7.4.9
   ATP + DTMP <-> ADP + DTDP  (cytosol)
   Genes: WP_028873773.1

37. Nucleoside-diphosphate kinase (ATP:dTDP) (NDPK4), EC 2.7.4.6
   ATP + DTDP <-> ADP + DTTP  (cytosol)
   Genes: WP_028874389.1 or WP_028874602.1

38. 5'-nucleotidase (dTMP) (NTD5), EC 3.1.3.89
   DTMP + H2O -> Phosphate + Thymidine  (cytosol)
   Genes: WP_028874302.1

39. Thymidine kinase (ATP:thymidine) (TMDK1), EC 2.7.1.21
   ATP + Thymidine -> ADP + DTMP + H+  (cytosol)

40. Uridylate kinase (dUMP) (URIDK2r), EC 2.7.4.9
   ATP + DUMP <-> ADP + DUDP  (cytosol)
   Genes: WP_028873773.1 or WP_028874432.1

41. Nucleoside-diphosphate kinase (ATP:dUDP) (NDPK6), EC 2.7.4.6
   ATP + DUDP <-> ADP + DUTP  (cytosol)
   Genes: WP_028874389.1 or WP_028874602.1

42. Nucleoside triphosphate pyrophosphorylase (dctp) (NTPP3), EC 3.6.1.65
   DCTP + H2O -> DCMP + H+ + Diphosphate  (cytosol)
   Genes: WP_083961879.1

43. 5'-nucleotidase (dCMP) (NTD3), EC 3.1.3.89
   DCMP + H2O -> Deoxycytidine + Phosphate  (cytosol)
   Genes: WP_028874302.1

44. Nucleoside triphosphate pyrophosphorylase (ctp) (NTPP4), EC 3.6.1.8
   CTP + H2O -> CMP + H+ + Diphosphate  (cytosol)
   Genes: WP_083961879.1

45. Deoxyadenylate kinase (DADK), EC 2.7.4.3
   ATP + DAMP <-> ADP + DADP  (cytosol)
   Genes: WP_028874389.1 or WP_051240543.1

46. Nucleoside-diphosphate kinase (ATP:dADP) (NDPK8), EC 2.7.4.6
   ATP + DADP <-> ADP + DATP  (cytosol)
   Genes: WP_028874389.1 or WP_028874602.1

47. DATP amine hydrolysis (spontaneous) (DATPHs)
   DATP + H+ + H2O -> DITP + Ammonium  (cytosol)
   Genes: none (spontaneous)

48. Nucleoside triphosphate pyrophosphorylase (ditp) (NTPP10), EC 3.6.1.66
   DITP + H2O -> DIMP + H+ + Diphosphate  (cytosol)
   Genes: WP_028873998.1

49. 5'-nucleotidase (dIMP) (NTD12)
   DIMP + H2O -> Deoxyinosine + Phosphate  (cytosol)
   Genes: WP_028874302.1

50. Diguanylate cyclase (DGUNC)
   2 GTP -> 2 Diphosphate + Cyclic diguanosine monophosphate  (cytosol)
   Genes: WP_028874227.1 or WP_028874270.1 or WP_028874805.1 or WP_028875212.1 or WP_051240599.1 or WP_051240733.1 or WP_083961867.1 or WP_083961902.1 or WP_083962010.1

51. GTP amine hydrolysis (spontaneous) (GTPHs)
   GTP + H+ + H2O -> Ammonium + XTP  (cytosol)
   Genes: none (spontaneous)

52. Nucleoside triphosphate pyrophosphorylase (xtp) (NTPP11), EC 3.6.1.66
   H2O + XTP -> H+ + Diphosphate + Xanthosine 5'-phosphate  (cytosol)
   Genes: WP_028873998.1

53. 5'-nucleotidase (XMP) (NTD10), EC 3.1.3.5
   H2O + Xanthosine 5'-phosphate -> Phosphate + Xanthosine  (cytosol)
   Genes: WP_028874302.1

54. Guanylate cyclase (GUACYC), EC 4.6.1.2
   GTP -> 3',5'-Cyclic GMP + Diphosphate  (cytosol)
   Genes: WP_028874122.1 or WP_028875208.1

55. 3',5'-cyclic-nucleotide phosphodiesterase (PDE4), EC 3.1.4.35
   3',5'-Cyclic GMP + H2O -> GMP + H+  (cytosol)
   Genes: WP_028875212.1

56. Guanylate kinase (GMP:ATP) (GK1), EC 2.7.4.8
   ATP + GMP <-> ADP + GDP  (cytosol)
   Genes: WP_028873994.1

57. 5'-nucleotidase (GMP) (NTD9), EC 3.1.3.5
   GMP + H2O -> Guanosine + Phosphate  (cytosol)
   Genes: WP_028874302.1

58. Guanosine kinase (GSNK), EC 2.7.1.73
   ATP + Guanosine -> ADP + GMP + H+  (cytosol)

59. Guanine phosphoribosyltransferase (GUAPRT), EC 2.4.2.8
   Guanine + 5-Phospho-alpha-D-ribose 1-diphosphate -> GMP + Diphosphate  (cytosol)
   Genes: WP_028874014.1

60. Linear diguanylate phosphodiesterase (LDGUNPD)
   H2O + 5-Phosphoguanylyl(3->5)guanosine -> 2 GMP + H+  (cytosol)

61. Nucleoside-diphosphate kinase (ATP:GDP) (NDPK1), EC 2.7.4.6
   ATP + GDP <-> ADP + GTP  (cytosol)
   Genes: WP_028874389.1 or WP_028874602.1

62. Nucleoside-diphosphate kinase (ATP:UDP) (NDPK2), EC 2.7.4.6
   ATP + UDP <-> ADP + UTP  (cytosol)
   Genes: WP_028874389.1 or WP_028874602.1

63. Nicotinate-nucleotide adenylyltransferase (NNATr), EC 2.7.7.18
   ATP + H+ + Nicotinate D-ribonucleotide <-> Deamino-NAD+ + Diphosphate  (cytosol)
   Genes: WP_028875458.1

64. 5'-nucleotidase (CMP) (NTD4), EC 3.1.3.91
   CMP + H2O -> Cytidine + Phosphate  (cytosol)
   Genes: WP_028874302.1

65. ATP:cytidine 5'-phosphotransferase (CYTDK1), EC 2.7.1.48
   ATP + Cytidine -> ADP + CMP + H+  (cytosol)

66. 5'-nucleotidase (dAMP) (NTD6), EC 3.1.3.89
   DAMP + H2O -> Deoxyadenosine + Phosphate  (cytosol)
   Genes: WP_028874302.1

67. 5'-nucleotidase (AMP) (NTD7), EC 3.1.3.5
   AMP + H2O -> Adenosine + Phosphate  (cytosol)
   Genes: WP_028874302.1

68. Adenosine kinase (ADNK1), EC 2.7.1.74
   Adenosine + ATP -> ADP + AMP + H+  (cytosol)
   Genes: WP_028874389.1 or WP_037989895.1

69. Nucleoside-triphosphatase (GTP) (NTP3), EC 3.6.5.6
   GTP + H2O -> GDP + H+ + Phosphate  (cytosol)
   Genes: WP_028874873.1

70. Nucleoside triphosphate pyrophosphorylase (gtp) (NTPP2), EC 3.6.1.8
   GTP + H2O -> GMP + H+ + Diphosphate  (cytosol)
   Genes: WP_083961879.1

71. Ribonucleoside-diphosphate reductase (ADP) (RNDR1), EC 1.17.4.1
   ADP + Reduced thioredoxin -> DADP + H2O + Oxidized thioredoxin  (cytosol)
   Genes: WP_028873767.1 or WP_028874232.1 or WP_028874819.1 or (WP_037990313.1 and WP_088178709.1)

72. Ribonucleoside-diphosphate reductase (GDP) (RNDR2), EC 1.17.4.1
   GDP + Reduced thioredoxin -> DGDP + H2O + Oxidized thioredoxin  (cytosol)
   Genes: WP_028873767.1 or WP_028874232.1 or WP_028874819.1 or (WP_037990313.1 and WP_088178709.1)

73. Deoxyguanylate kinase (dGMP:ATP) (DGK1), EC 2.7.4.8
   ATP + DGMP <-> ADP + DGDP  (cytosol)
   Genes: WP_028873994.1

74. Nucleoside-diphosphate kinase (ATP:dGDP) (NDPK5), EC 2.7.4.6
   ATP + DGDP <-> ADP + DGTP  (cytosol)
   Genes: WP_028874389.1 or WP_028874602.1

75. Nucleoside triphosphate pyrophosphorylase (dgtp) (NTPP1), EC 3.6.1.19
   DGTP + H2O -> DGMP + H+ + Diphosphate  (cytosol)
   Genes: WP_083961879.1

76. 5'-nucleotidase (dGMP) (NTD8), EC 3.1.3.89
   DGMP + H2O -> Deoxyguanosine + Phosphate  (cytosol)
   Genes: WP_028874302.1

77. Nucleoside triphosphate tripolyhydrolase (NTPTP1), EC 3.1.5.1
   DGTP + H2O -> Deoxyguanosine + Inorganic triphosphate  (cytosol)
   Genes: WP_028874310.1

78. Ribonucleoside-diphosphate reductase (UDP) (RNDR4), EC 1.17.4.1
   Reduced thioredoxin + UDP -> DUDP + H2O + Oxidized thioredoxin  (cytosol)
   Genes: WP_028873767.1 or WP_028874232.1 or WP_028874819.1 or (WP_037990313.1 and WP_088178709.1)